Glutathione biosynthesis in Alcanivorax borkumensis SK2

Class: Sulfur metabolism. Proteins placed by automatic annotation (unreviewed entries).

Sub-pathway: glutathione from L-cysteine and L-glutamate
Step 2 of 2: glutathione synthase (EC 6.3.2.3). Genes: gshB (ABO_0110, Q0VTI5)
  gamma-L-glutamyl-L-cysteine + glycine + ATP = glutathione + ADP + phosphate + H(+) [RHEA:13557]
